Glycine biosynthesis in Hymenobacter setariae

Class: Amino-acid biosynthesis. Proteins placed by automatic annotation (unreviewed entries).

Sub-pathway: glycine from L-serine
Step 1 of 1: glycine hydroxymethyltransferase (EC 2.1.2.1). Genes: glyA (FNT36_12530, A0A558BUZ5)
  (6R)-5,10-methylene-5,6,7,8-tetrahydrofolate + glycine + H2O = (6S)-5,6,7,8-tetrahydrofolate + L-serine [RHEA:15481]
